Terpenoid backbone biosynthesis - Bacillus inaquosorum
KEGG pathway biq00900
Organism: Bacillus inaquosorum (Prokaryotes > Bacteria > Bacilli > Bacillus)
Genes are placed on KEGG's reference pathway by orthology. The organism may not use every step.
Class: Metabolism > Metabolism of terpenoids and polyketides

Terpenoids, also known as isoprenoids, are a large class of natural products consisting of isoprene (C5) units. There are two biosynthetic pathways, the mevalonate pathway and the non-mevalonate pathway or the MEP/DOXP pathway, for the terpenoid building blocks: isopentenyl diphosphate (IPP) and dimethylallyl diphosphate (DMAPP). The action of prenyltransferases then generates higher-order building blocks: geranyl diphosphate (GPP), farsenyl diphosphate (FPP), and geranylgeranyl diphosphate (GGPP), which are the precursors of monoterpenoids (C10), sesquiterpenoids (C15), and diterpenoids (C20), respectively. Condensation of these building blocks gives rise to the precursors of sterols (C30) and carotenoids (C40). The MEP/DOXP pathway is absent in higher animals and fungi, but in green plants the MEP/DOXP and mevalonate pathways co-exist in separate cellular compartments. The MEP/DOXP pathway, operating in the plastids, is responsible for the formation of essential oil monoterpenes and linalyl acetate, some sesquiterpenes, diterpenes, and carotenoids and phytol. The mevalonate pathway, operating in the cytosol, gives rise to triterpenes, sterols, and most sesquiterpenes.

C5 isoprenoid biosynthesis, non-mevalonate pathway (module M00096, complete in this genome)
Step 1: D-Glyceraldehyde 3-phosphate + Pyruvate <=> 1-Deoxy-D-xylulose 5-phosphate. Pyruvate + D-Glyceraldehyde 3-phosphate <=> 1-Deoxy-D-xylulose 5-phosphate + CO2 (R05636, EC 2.2.1.7). Catalysed by 1-deoxy-D-xylulose-5-phosphate synthase: AN935_12000.
Step 2: 1-Deoxy-D-xylulose 5-phosphate => 2-C-Methyl-D-erythritol 4-phosphate. 2-C-Methyl-D-erythritol 4-phosphate + NADP+ <=> 1-Deoxy-D-xylulose 5-phosphate + NADPH + H+ (R05688, EC 1.1.1.267). Catalysed by 1-deoxy-D-xylulose-5-phosphate reductoisomerase: AN935_08630.
Step 3: 2-C-Methyl-D-erythritol 4-phosphate => 4-(Cytidine 5'-diphospho)-2-C-methyl-D-erythritol. 2-C-Methyl-D-erythritol 4-phosphate + CTP <=> 4-(Cytidine 5'-diphospho)-2-C-methyl-D-erythritol + Diphosphate (R05633, EC 2.7.7.60). Catalysed by 2-C-methyl-D-erythritol 4-phosphate cytidylyltransferase: AN935_00455.
Step 4: 4-(Cytidine 5'-diphospho)-2-C-methyl-D-erythritol => 2-Phospho-4-(cytidine 5'-diphospho)-2-C-methyl-D-erythritol. 4-(Cytidine 5'-diphospho)-2-C-methyl-D-erythritol + ATP <=> 2-Phospho-4-(cytidine 5'-diphospho)-2-C-methyl-D-erythritol + ADP (R05634, EC 2.7.1.148). Catalysed by 4-diphosphocytidyl-2-C-methyl-D-erythritol kinase: ipk (AN935_00215).
Step 5: 2-Phospho-4-(cytidine 5'-diphospho)-2-C-methyl-D-erythritol => 2-C-Methyl-D-erythritol 2,4-cyclodiphosphate. 2-Phospho-4-(cytidine 5'-diphospho)-2-C-methyl-D-erythritol <=> 2-C-Methyl-D-erythritol 2,4-cyclodiphosphate + CMP (R05637, EC 4.6.1.12). Catalysed by 2-C-methyl-D-erythritol 2,4-cyclodiphosphate synthase: AN935_00460.
Step 6: 2-C-Methyl-D-erythritol 2,4-cyclodiphosphate => 1-Hydroxy-2-methyl-2-butenyl 4-diphosphate. 2-C-Methyl-D-erythritol 2,4-cyclodiphosphate + 2 Reduced ferredoxin <=> 1-Hydroxy-2-methyl-2-butenyl 4-diphosphate + H2O + 2 Oxidized ferredoxin (R08689, EC 1.17.7.1). Catalysed by (E)-4-hydroxy-3-methylbut-2-enyl-diphosphate synthase: AN935_12410. Alternatively: 1-Hydroxy-2-methyl-2-butenyl 4-diphosphate + H2O + Oxidized flavodoxin <=> 2-C-Methyl-D-erythritol 2,4-cyclodiphosphate + Reduced flavodoxin (R10859, EC 1.17.7.3). Catalysed by (E)-4-hydroxy-3-methylbut-2-enyl-diphosphate synthase: AN935_12410.
Step 7: 1-Hydroxy-2-methyl-2-butenyl 4-diphosphate => Isopentenyl diphosphate. 1-Hydroxy-2-methyl-2-butenyl 4-diphosphate + 2 Reduced ferredoxin + 2 H+ <=> Isopentenyl diphosphate + 2 Oxidized ferredoxin + H2O (R05884, EC 1.17.7.4). Catalysed by 4-hydroxy-3-methylbut-2-en-1-yl diphosphate reductase: AN935_12455.
Step 8: Isopentenyl diphosphate <=> Dimethylallyl diphosphate (R01123, EC 5.3.3.2). Catalysed by isopentenyl-diphosphate Delta-isomerase: AN935_11150.

C10-C20 isoprenoid biosynthesis, bacteria (module M00364, complete in this genome)
Step 1: Dimethylallyl diphosphate + Isopentenyl diphosphate => Geranyl diphosphate. Dimethylallyl diphosphate + Isopentenyl diphosphate <=> Diphosphate + Geranyl diphosphate (R01658, EC 2.5.1.1). Catalysed by geranylgeranyl diphosphate synthase, type II: AN935_12005.
Step 2: Geranyl diphosphate + Isopentenyl diphosphate => trans,trans-Farnesyl diphosphate. Geranyl diphosphate + Isopentenyl diphosphate <=> Diphosphate + trans,trans-Farnesyl diphosphate (R02003, EC 2.5.1.10). Catalysed by geranylgeranyl diphosphate synthase, type II: AN935_12005.
Step 3: trans,trans-Farnesyl diphosphate + Isopentenyl diphosphate => Geranylgeranyl diphosphate. trans,trans-Farnesyl diphosphate + Isopentenyl diphosphate <=> Diphosphate + Geranylgeranyl diphosphate (R02061, EC 2.5.1.29). Catalysed by geranylgeranyl diphosphate synthase, type II: AN935_12005.

Further reactions
* Acetyl-CoA <=> Acetoacetyl-CoA. 2 Acetyl-CoA <=> CoA + Acetoacetyl-CoA (R00238, EC 2.3.1.9). Catalysed by acetyl-CoA C-acetyltransferase: AN935_05400, AN935_11935.
* trans-Anhydromevalonate 5-phosphate => Isopentenyl phosphate. trans-Anhydromevalonate 5-phosphate <=> Isopentenyl phosphate + CO2 (R12895, EC 4.1.1.126). Catalysed by flavin prenyltransferase: AN935_01875.
* 1-Hydroxy-2-methyl-2-butenyl 4-diphosphate => Dimethylallyl diphosphate. Dimethylallyl diphosphate + 2 Oxidized ferredoxin + H2O <=> 1-Hydroxy-2-methyl-2-butenyl 4-diphosphate + 2 Reduced ferredoxin + 2 H+ (R08210, EC 1.17.7.4). Catalysed by 4-hydroxy-3-methylbut-2-en-1-yl diphosphate reductase: AN935_12455.
* trans,trans-Farnesyl diphosphate => di-trans,poly-cis-Undecaprenyl diphosphate. trans,trans-Farnesyl diphosphate + 8 Isopentenyl diphosphate <=> di-trans,poly-cis-Undecaprenyl diphosphate + 8 Diphosphate (R06447, EC 2.5.1.31). Catalysed by undecaprenyl diphosphate synthase: AN935_08620.
* trans,trans-Farnesyl diphosphate => all-trans-Heptaprenyl diphosphate. trans,trans-Farnesyl diphosphate + 4 Isopentenyl diphosphate <=> all-trans-Heptaprenyl diphosphate + 4 Diphosphate (R09247, EC 2.5.1.30). Catalysed by heptaprenyl diphosphate synthase component 1: AN935_11085; heptaprenyl diphosphate synthase component 2: AN935_11075.

Compounds on the reference map, across all species
Pyruvate; Acetyl-CoA; D-Glyceraldehyde 3-phosphate; Isopentenyl diphosphate; Dimethylallyl diphosphate; Acetoacetyl-CoA; Geranyl diphosphate; Geranylgeranyl diphosphate; (S)-3-Hydroxy-3-methylglutaryl-CoA; (R)-Mevalonate; trans,trans-Farnesyl diphosphate; (R)-5-Phosphomevalonate; (2E,6E)-Farnesol; (R)-5-Diphosphomevalonate; all-trans-Hexaprenyl diphosphate; cis-1,4-Polyisoprene; 2-trans,6-trans-Farnesal; all-trans-Nonaprenyl diphosphate; all-trans-Octaprenyl diphosphate; all-trans-Heptaprenyl diphosphate; Protein C-terminal S-farnesyl-L-cysteine; di-trans,poly-cis-Undecaprenyl diphosphate; Protein C-terminal S-farnesyl-L-cysteine methyl ester; Phytyl diphosphate; ditrans,polycis-Polyprenyl diphosphate; Polyprenol; 2-C-Methyl-D-erythritol 4-phosphate; 4-(Cytidine 5'-diphospho)-2-C-methyl-D-erythritol; 2-Phospho-4-(cytidine 5'-diphospho)-2-C-methyl-D-erythritol; 1-Deoxy-D-xylulose 5-phosphate; 2-C-Methyl-D-erythritol 2,4-cyclodiphosphate; 1-Hydroxy-2-methyl-2-butenyl 4-diphosphate; Isoprene; 2-cis,6-trans-Farnesyl diphosphate; all-trans-Decaprenyl diphosphate; trans,octacis-Decaprenyl diphosphate; Farnesylcysteine; 2-cis,6-cis-Farnesyl diphosphate; tritrans,heptacis-Undecaprenyl diphosphate; trans,polycis-Polyprenyl diphosphate; S-Farnesyl protein; trans,trans-Farnesyl phosphate; Isopentenyl phosphate; (R)-Mevalonate 3-phosphate; (R)-Mevalonate 3,5-bisphosphate; trans-Anhydromevalonate 5-phosphate

Modules complete in this genome
* C10-C20 isoprenoid biosynthesis, bacteria (M00364)
* C5 isoprenoid biosynthesis, non-mevalonate pathway (M00096)

Related pathways
* Glycolysis / Gluconeogenesis; Ubiquinone and other terpenoid-quinone biosynthesis; Cysteine and methionine metabolism; Carotenoid biosynthesis
